XMP biosynthesis via salvage pathway in Bacillus gobiensis

Class: Purine metabolism. Proteins placed by automatic annotation (unreviewed entries).

Sub-pathway: XMP from xanthine
Step 1 of 1: xanthine phosphoribosyltransferase (EC 2.4.2.22). Genes: xpt (AM592_06970, A0A0M3R9G1)
  XMP + diphosphate = xanthine + 5-phospho-alpha-D-ribose 1-diphosphate [RHEA:10800]
